MapMan bin: Protein biosynthesis > ribosome biogenesis > rRNA biosynthesis > post-transcriptional rRNA modification > pseudouridylation > H/ACA small nucleolar ribonucleoprotein (snoRNP) rRNA pseudouridylation complex > pseudouridine synthase component Nap57/CBF5
Species: Oryza sativa ssp. indica
Database: MapMan bin assignment (PLAZA 5.0)
Identifier: 17.1.1.2.2.1.1
Parent bin: Protein biosynthesis > ribosome biogenesis > rRNA biosynthesis > post-transcriptional rRNA modification > pseudouridylation > H/ACA small nucleolar ribonucleoprotein (snoRNP) rRNA pseudouridylation complex

Genes assigned to this bin (4):
- OsR498G0306021700.01
- OsR498G0306023500.01
- OsR498G0714822200.01
- OsR498G0409126100.01
